MapMan bin: Chromatin organisation > chromatin structure
Species: Carica papaya
Database: MapMan bin assignment (PLAZA 5.0)
Identifier: 12.1
Parent bin: Chromatin organisation
Child terms with annotated genes: Chromatin organisation > chromatin structure > DNA wrapping (25); Chromatin organisation > chromatin structure > DNA bridging (4); Chromatin organisation > chromatin structure > DNA bending (9); Chromatin organisation > chromatin structure > structure modulation (2)

Chromatin organisation > chromatin structure > DNA wrapping (25):
- Cpa.g.sc190.25
- Cpa.g.c33360.1
- Cpa.g.sc1.383
- Cpa.g.sc190.11
- Cpa.g.sc1420.3
- Cpa.g.sc84.93
- Cpa.g.sc163.23
- Cpa.g.sc178.25
- Cpa.g.sc9.144
- Cpa.g.sc84.117
- Cpa.g.sc48.82
- Cpa.g.sc55.77
- Cpa.g.sc30.62
- Cpa.g.sc139.3
- Cpa.g.sc1.382
- Cpa.g.sc84.92
- Cpa.g.sc97.86
- Cpa.g.sc190.16
- Cpa.g.sc84.95
- Cpa.g.sc75.78
- Cpa.g.sc36.173
- Cpa.g.sc190.17
- Cpa.g.sc1247.2
- Cpa.g.sc9.145
- Cpa.g.sc190.23

Chromatin organisation > chromatin structure > DNA bridging (4):
- Cpa.g.sc1244.4
- Cpa.g.sc151.48
- Cpa.g.sc52.146
- Cpa.g.sc6.227

Chromatin organisation > chromatin structure > DNA bending (9):
Cpa.g.sc12.68, Cpa.g.sc26.248, Cpa.g.sc122.41, Cpa.g.sc11.167, Cpa.g.sc19.183, Cpa.g.sc365.4, Cpa.g.sc247.1, Cpa.g.sc26.174, Cpa.g.sc1068.1

Chromatin organisation > chromatin structure > structure modulation (2):
Cpa.g.sc12.152, Cpa.g.sc989.2
